Organism: Aeromonas molluscorum 848. Proteins placed by automatic annotation (unreviewed entries).

Member: enoyl-CoA hydratase (EC 4.2.1.17); 3-hydroxyacyl-CoA dehydrogenase (EC 1.1.1.35); 3-hydroxybutyryl-CoA epimerase (EC 5.1.2.3); Delta(3)-Delta(2)-enoyl-CoA isomerase (EC 5.3.3.8). Genes: fadB (G113_13609, R1H1R3)
  a (3S)-3-hydroxyacyl-CoA = a (2E)-enoyl-CoA + H2O [RHEA:16105]
  a (3S)-3-hydroxyacyl-CoA + NAD(+) = a 3-oxoacyl-CoA + NADH + H(+) [RHEA:22432]
  a 4-saturated-(3S)-3-hydroxyacyl-CoA = a (3E)-enoyl-CoA + H2O [RHEA:20724]
  (3S)-3-hydroxybutanoyl-CoA = (3R)-3-hydroxybutanoyl-CoA [RHEA:21760]
  a (3E)-enoyl-CoA = a 4-saturated (2E)-enoyl-CoA [RHEA:45228]
  a (3Z)-enoyl-CoA = a 4-saturated (2E)-enoyl-CoA [RHEA:45900]
Member: long-chain-acyl-CoA dehydrogenase (EC 1.3.8.8); medium-chain acyl-CoA dehydrogenase (EC 1.3.8.7). Genes: G113_16816 (R1H039), fadE (G113_04161, R1HD53)
  a long-chain 2,3-saturated fatty acyl-CoA + oxidized [electron-transfer flavoprotein] + H(+) = a long-chain (2E)-enoyl-CoA + reduced [electron-transfer flavoprotein] [RHEA:17721]
  a medium-chain 2,3-saturated fatty acyl-CoA + oxidized [electron-transfer flavoprotein] + H(+) = a medium-chain (2E)-enoyl-CoA + reduced [electron-transfer flavoprotein] [RHEA:14477]
Member: acetyl-CoA C-acyltransferase (EC 2.3.1.16). Genes: fadA (G113_13614, R1F416), fadI (G113_19336, R1H4U9)
  an acyl-CoA + acetyl-CoA = a 3-oxoacyl-CoA + CoA [RHEA:21564]
Member: 3-hydroxyacyl-CoA dehydrogenase (EC 1.1.1.35). Genes: fadJ (G113_20497, R1H492)
  a (3S)-3-hydroxyacyl-CoA + NAD(+) = a 3-oxoacyl-CoA + NADH + H(+) [RHEA:22432]
Other members. Genes: G113_14831 (R1H143)

Pathway: fatty acid beta-oxidation (lipid metabolism) in Aeromonas molluscorum 848.
